# Cell cycle organisation > mitosis and meiosis > metaphase to anaphase transition > Anaphase-Promoting Complex/Cyclosome (APC/C)-dependent ubiquitination > APC/C E3 ubiquitin protein ligase complex > platform subcomplex

Organism: Avicennia marina
Source: MapMan bin assignment (PLAZA 5.0)

Cell cycle organisation > mitosis and meiosis > metaphase to anaphase transition > Anaphase-Promoting Complex/Cyclosome (APC/C)-dependent ubiquitination > APC/C E3 ubiquitin protein ligase complex > platform subcomplex > component APC1 (1):
- MSTRG.8339

Cell cycle organisation > mitosis and meiosis > metaphase to anaphase transition > Anaphase-Promoting Complex/Cyclosome (APC/C)-dependent ubiquitination > APC/C E3 ubiquitin protein ligase complex > platform subcomplex > component APC4 (1):
- MSTRG.24615

Cell cycle organisation > mitosis and meiosis > metaphase to anaphase transition > Anaphase-Promoting Complex/Cyclosome (APC/C)-dependent ubiquitination > APC/C E3 ubiquitin protein ligase complex > platform subcomplex > component APC5 (1):
MSTRG.6616

Identifier: 13.3.3.1.1.1
Parent bin: Cell cycle organisation > mitosis and meiosis > metaphase to anaphase transition > Anaphase-Promoting Complex/Cyclosome (APC/C)-dependent ubiquitination > APC/C E3 ubiquitin protein ligase complex
Child terms with annotated genes: Cell cycle organisation > mitosis and meiosis > metaphase to anaphase transition > Anaphase-Promoting Complex/Cyclosome (APC/C)-dependent ubiquitination > APC/C E3 ubiquitin protein ligase complex > platform subcomplex > component APC1 (1); Cell cycle organisation > mitosis and meiosis > metaphase to anaphase transition > Anaphase-Promoting Complex/Cyclosome (APC/C)-dependent ubiquitination > APC/C E3 ubiquitin protein ligase complex > platform subcomplex > component APC4 (1); Cell cycle organisation > mitosis and meiosis > metaphase to anaphase transition > Anaphase-Promoting Complex/Cyclosome (APC/C)-dependent ubiquitination > APC/C E3 ubiquitin protein ligase complex > platform subcomplex > component APC5 (1)
